L-serine biosynthesis in Hyaloscypha variabilis F

Class: Amino-acid biosynthesis. Proteins placed by automatic annotation (unreviewed entries).

Sub-pathway: L-serine from 3-phospho-D-glycerate
Step 1 of 3: phosphoglycerate dehydrogenase (EC 1.1.1.95). Genes: L207DRAFT_120772 (A0A2J6RB30)
  (2R)-3-phosphoglycerate + NAD(+) = 3-phosphooxypyruvate + NADH + H(+) [RHEA:12641]
Step 2 of 3: phosphoserine transaminase (EC 2.6.1.52). Genes: L207DRAFT_454916 (A0A2J6RX37)
  O-phospho-L-serine + 2-oxoglutarate = 3-phosphooxypyruvate + L-glutamate [RHEA:14329]
  4-(phosphooxy)-L-threonine + 2-oxoglutarate = (R)-3-hydroxy-2-oxo-4-phosphooxybutanoate + L-glutamate [RHEA:16573]

Not placed at a step:
Other members. Genes: L207DRAFT_507354 (A0A2J6S6Q7)
